L-tryptophan biosynthesis in Actinomadura citrea

Class: Amino-acid biosynthesis. Proteins placed by automatic annotation (unreviewed entries).

Sub-pathway: L-tryptophan from chorismate
Step 1 of 5: anthranilate synthase (EC 4.1.3.27). Genes: BJ999_004038 (A0A7Y9GC38)
  chorismate + L-glutamine = anthranilate + pyruvate + L-glutamate + H(+) [RHEA:21732]
Step 2 of 5: anthranilate phosphoribosyltransferase (EC 2.4.2.18). Genes: trpD (BJ999_002837, A0A7Y9G9V8)
  N-(5-phospho-beta-D-ribosyl)anthranilate + diphosphate = 5-phospho-alpha-D-ribose 1-diphosphate + anthranilate [RHEA:11768]
Step 4 of 5: indole-3-glycerol-phosphate synthase (EC 4.1.1.48). Genes: trpC (BJ999_003053, A0A7Y9KBB3)
  1-(2-carboxyphenylamino)-1-deoxy-D-ribulose 5-phosphate + H(+) = (1S,2R)-1-C-(indol-3-yl)glycerol 3-phosphate + CO2 + H2O [RHEA:23476]
Step 5 of 5: tryptophan synthase (EC 4.2.1.20). Genes: trpB (BJ999_006063, A0A7Y9GFY4), trpB (BJ999_003054, A0A7Y9KE75), trpA (BJ999_003055, A0A7Y9KEM0), trpA (BJ999_005107, A0A7Y9KEU8)
  (1S,2R)-1-C-(indol-3-yl)glycerol 3-phosphate + L-serine = D-glyceraldehyde 3-phosphate + L-tryptophan + H2O [RHEA:10532]
